AGORA2 Emergencia timonensis DSM 101844: Pentose phosphate pathway
Organism: Emergencia timonensis DSM 101844
13 reactions and 13 genes.

1. Deoxyribokinase (DRBK), EC 2.7.1.15
   ATP + 2-deoxy-D-ribose => 2-deoxy-D-ribose 5-phosphate(2-) + ADP + H+  (cytosol)
   Genes: BN6539_RS00825 or BN6539_RS13605

2. 2-Deoxy-D-ribose-5-phosphate acetaldehyde-lyase (DRPAr), EC 4.1.2.4
   2-deoxy-D-ribose 5-phosphate(2-) <=> Acetaldehyde + Glyceraldehyde 3-phosphate  (cytosol)
   Genes: deoC

3. Transketolase (TKT1), EC 2.2.1.1
   alpha-D-Ribose 5-phosphate + D-xylulose 5-phosphate(2-) <=> Glyceraldehyde 3-phosphate + Sedoheptulose 7-phosphate  (cytosol)
   Genes: BN6539_RS08905 or BN6539_RS08900

4. Transketolase (TKT2), EC 2.2.1.1
   D-Erythrose 4-phosphate + D-xylulose 5-phosphate(2-) <=> D-Fructose 6-phosphate + Glyceraldehyde 3-phosphate  (cytosol)
   Genes: BN6539_RS08905 or BN6539_RS08900

5. ATPSedoheptulose 7-phosphate 1-phosphotransferase (PFK_3), EC 2.7.1.11
   ATP + Sedoheptulose 7-phosphate => ADP + H+ + Sedoheptulose 1,7-bisphosphate  (cytosol)
   Genes: pfkA

6. Sedoheptulose 1,7-bisphosphate D-glyceraldehyde-3-phosphate-lyase (FBA3), EC 4.1.2.13
   Sedoheptulose 1,7-bisphosphate <=> Dihydroxyacetone phosphate + D-Erythrose 4-phosphate  (cytosol)
   Genes: fba

7. 2-Deoxy-D-Ribose 1-Phosphate 1, 5-Phosphomutase Ec:5.4.2.7 (r0570)
   2-Deoxy-D-ribose 1-phosphate <=> 2-deoxy-D-ribose 5-phosphate(2-)  (cytosol)
   Genes: BN6539_RS13170

8. Phosphopentomutase (PPM), EC 5.4.2.-, 5.4.2.2, 5.4.2.7
   alpha-D-Ribose 1-phosphate <=> alpha-D-Ribose 5-phosphate  (cytosol)
   Genes: BN6539_RS13170

9. Phosphoribosylpyrophosphate Synthetase (PRPPS), EC 2.7.6.1
   ATP + alpha-D-Ribose 5-phosphate <=> AMP + H+ + 5-Phospho-alpha-D-ribose 1-diphosphate  (cytosol)
   Genes: BN6539_RS17145

10. Ribose-5-Phosphate Isomerase (RPI), EC 5.3.1.6
   alpha-D-Ribose 5-phosphate <=> D-ribulose 5-phosphate(2-)  (cytosol)
   Genes: rpiB

11. Ribulose 5-Phosphate 3-Epimerase (RPE), EC 5.1.3.1
   D-ribulose 5-phosphate(2-) <=> D-xylulose 5-phosphate(2-)  (cytosol)
   Genes: rpe

12. Ribokinase (RBK), EC 2.7.1.15
   ATP + D-ribose => ADP + H+ + alpha-D-Ribose 5-phosphate  (cytosol)
   Genes: BN6539_RS13605 or BN6539_RS00825

13. Xylulokinase (XYLK), EC 2.7.1.17
   ATP + D-xylulose => ADP + H+ + D-xylulose 5-phosphate(2-)  (cytosol)
   Genes: BN6539_RS12360 or BN6539_RS03305

Genes: BN6539_RS00825, BN6539_RS13605, deoC, fba, pfkA, BN6539_RS13170, BN6539_RS17145, rpe, rpiB, BN6539_RS08905, BN6539_RS08900, BN6539_RS12360, BN6539_RS03305